3-phenylpropanoate degradation in Acinetobacter tandoii DSM 14970 = CIP 107469

Class: Aromatic compound metabolism. Proteins placed by automatic annotation (unreviewed entries).

Member: 3-carboxyethylcatechol 2,3-dioxygenase (EC 1.13.11.16). Genes: I593_03300 (R9AQQ7)
  3-(2,3-dihydroxyphenyl)propanoate + O2 = (2Z,4E)-2-hydroxy-6-oxonona-2,4-dienedioate + H(+) [RHEA:23840]
  (2E)-3-(2,3-dihydroxyphenyl)prop-2-enoate + O2 = (2Z,4E,7E)-2-hydroxy-6-oxonona-2,4,7-trienedioate + H(+) [RHEA:25054]
Member: 3-(3-hydroxy-phenyl)propanoic acid hydroxylase (EC 1.14.13.127). Genes: mhpA (I593_00708, R9B7Z4)
  3-(3-hydroxyphenyl)propanoate + NADH + O2 + H(+) = 3-(2,3-dihydroxyphenyl)propanoate + NAD(+) + H2O [RHEA:24785]
  (2E)-3-(3-hydroxyphenyl)prop-2-enoate + NADH + O2 + H(+) = (2E)-3-(2,3-dihydroxyphenyl)prop-2-enoate + NAD(+) + H2O [RHEA:27846]
